Sphingolipid metabolism in Aquarana catesbeiana

Class: Lipid metabolism. Proteins placed by automatic annotation (unreviewed entries).

Member. Genes: AB205_0143050 (A0A2G9RT05), AB205_0123820 (A0A2G9S1F7), AB205_0085930 (A0A2G9S3J1)
  sphinganine + octadecanoyl-CoA = N-(octadecanoyl)-sphinganine + CoA + H(+) [RHEA:36547]
